DTDP-L-rhamnose biosynthesis in Homoserinimonas hongtaonis

Class: Carbohydrate biosynthesis. Proteins placed by automatic annotation (unreviewed entries).

Other members. Genes: rfbD (DF220_11605, A0A2U1SWM8)
